CTP biosynthesis via de novo pathway in Moritella yayanosii

Class: Pyrimidine metabolism. Proteins placed by automatic annotation (unreviewed entries).

Sub-pathway: UDP from UMP (UMPK route)
Step 1 of 1: UMP kinase (EC 2.7.4.22). Genes: pyrH (MORIYA_3592, A0A330M0W7)
  UMP + ATP = UDP + ADP [RHEA:24400]

Sub-pathway: CTP from UDP
Step 2 of 2: CTP synthase (glutamine hydrolyzing) (EC 6.3.4.2). Genes: pyrG (MORIYA_2531, A0A330LPU9)
  UTP + L-glutamine + ATP + H2O = CTP + L-glutamate + ADP + phosphate + 2 H(+) [RHEA:26426]
  L-glutamine + H2O = L-glutamate + NH4(+) [RHEA:15889]
  UTP + NH4(+) + ATP = CTP + ADP + phosphate + 2 H(+) [RHEA:16597]
